Glycosylphosphatidylinositol-anchor biosynthesis in Hydnomerulius pinastri MD-312

Class: Glycolipid biosynthesis. Proteins placed by automatic annotation (unreviewed entries).

Other members. Genes: HYDPIDRAFT_137542 (A0A0C9V7E8), HYDPIDRAFT_98211 (A0A0C9VS48), HYDPIDRAFT_103166 (A0A0C9VXZ5), HYDPIDRAFT_102314 (A0A0C9VYX1), HYDPIDRAFT_101125 (A0A0C9W089), HYDPIDRAFT_28092 (A0A0C9W1H4), HYDPIDRAFT_111404 (A0A0C9W1M1), HYDPIDRAFT_120161 (A0A0C9W5N2), HYDPIDRAFT_177584 (A0A0C9WA95), HYDPIDRAFT_137639 (A0A0C9WC06), HYDPIDRAFT_133114 (A0A0C9WFP0)
